EMBL GEMs Porphyrobacter donghaensis CCH1 A1: Pentose phosphate pathway
Organism: Porphyrobacter donghaensis CCH1 A1
12 reactions and 10 genes.
The model file names no subsystems; reactions are grouped by the subsystem or pathway that their identifiers have in BiGG, VMH, KEGG or MetaCyc, so a group may be only a fragment of its pathway.

1. Sedoheptulose 1,7-bisphosphate D-glyceraldehyde-3-phosphate-lyase, EC 4.1.2.13
   Sedoheptulose 1,7-bisphosphate ⇌ Dihydroxyacetone phosphate + D-Erythrose 4-phosphate  (cytosol)
   Genes: WP_073974941.1

2. Transaldolase, EC 2.2.1.2
   Glyceraldehyde 3-phosphate + Sedoheptulose 7-phosphate ⇌ D-Erythrose 4-phosphate + D-Fructose 6-phosphate  (cytosol)
   Genes: WP_073974882.1

3. Transketolase, EC 2.2.1.1
   D-Erythrose 4-phosphate + D-Xylulose 5-phosphate ⇌ D-Fructose 6-phosphate + Glyceraldehyde 3-phosphate  (cytosol)
   Genes: WP_073974946.1

4. Transketolase, EC 2.2.1.1
   Alpha-D-Ribose 5-phosphate + D-Xylulose 5-phosphate ⇌ Glyceraldehyde 3-phosphate + Sedoheptulose 7-phosphate  (cytosol)
   Genes: WP_073974946.1

5. Glucose 6-phosphate dehydrogenase, EC 1.1.1.49
   D-Glucose 6-phosphate + NADP+ ⇌ 6-phospho-D-glucono-1,5-lactone + H+ + NADPH  (cytosol)
   Genes: WP_073978045.1

6. 6-phosphogluconolactonase, EC 3.1.1.31
   6-phospho-D-glucono-1,5-lactone + H2O → 6-Phospho-D-gluconate + H+  (cytosol)
   Genes: WP_073975427.1

7. 6-phosphogluconate dehydratase, EC 4.2.1.12
   6-Phospho-D-gluconate → 2-Dehydro-3-deoxy-D-gluconate 6-phosphate + H2O  (cytosol)
   Genes: WP_073975864.1

8. 2-dehydro-3-deoxy-phosphogluconate aldolase, EC 4.1.2.55
   2-Dehydro-3-deoxy-D-gluconate 6-phosphate → Glyceraldehyde 3-phosphate + Pyruvate  (cytosol)
   Genes: WP_073975865.1

9. Glucose 6 phosphate isomerase, EC 5.3.1.9
   D-Glucose 6-phosphate ⇌ Beta D glucose 6 phosphate  (cytosol)
   Genes: WP_073974349.1

10. Beta-D-Glucose-6-phosphate NADP+ 1-oxoreductase, EC 1.1.1.49
   NADP+ + Beta D glucose 6 phosphate → 6-phospho-D-glucono-1,5-lactone + H+ + NADPH  (cytosol)
   Genes: WP_073978045.1

11. Ribose-5-phosphate isomerase, EC 5.3.1.6
   Alpha-D-Ribose 5-phosphate ⇌ D-Ribulose 5-phosphate  (cytosol)
   Genes: WP_073976036.1

12. Ribulose 5-phosphate 3-epimerase, EC 5.1.3.1
   D-Ribulose 5-phosphate ⇌ D-Xylulose 5-phosphate  (cytosol)
   Genes: WP_073973551.1